Organism: Micromonospora wenchangensis. Proteins placed by automatic annotation (unreviewed entries).

Sub-pathway: selenocysteinyl-tRNA(Sec) from L-seryl-tRNA(Sec) (bacterial route)
Step 1 of 1: L-seryl-tRNA(Sec) selenium transferase (EC 2.9.1.1). Genes: selA (B5D80_22330, A0A246RIZ7)
  L-seryl-tRNA(Sec) + selenophosphate + H(+) = L-selenocysteinyl-tRNA(Sec) + phosphate [RHEA:22728]

Pathway: selenocysteinyl-tRNA(Sec) biosynthesis (aminoacyl-trna biosynthesis) in Micromonospora wenchangensis.
